Amino acid metabolism > biosynthesis > aspartate family > aspartate-derived amino acids > isoleucine > methionine gamma-lyase
Anthoceros agrestis, MapMan bin assignment (PLAZA 5.0)

Identifier: 4.1.2.2.8.2
Parent bin: Amino acid metabolism > biosynthesis > aspartate family > aspartate-derived amino acids > isoleucine

Genes assigned to this bin (1):
- AagrBONN_evm.TU.Sc2ySwM_228.5009
